Organism: Vulcanisaeta distributa DSM 14429, genome GCF_000148385.1 (Crenarchaeota); 10 of 16 orthologous groups of one pathway present.

- RpoA, DNA-directed RNA polymerase, alpha subunit/40 kD subunit (COG0202): VDIS_RS00430 (WP_013335225.1, 302 aa)
- RpoB, DNA-directed RNA polymerase, beta subunit/140 kD subunit (COG0085): VDIS_RS05945 (WP_052885898.1, 1129 aa)
- RpoC, DNA-directed RNA polymerase, beta' subunit/160 kD subunit (COG0086): VDIS_RS05950 (WP_013336322.1, 891 aa), VDIS_RS05955 (WP_052885899.1, 383 aa)
- RpoF, DNA-directed RNA polymerase, subunit F (COG1460): VDIS_RS02635 (WP_013335664.1, 115 aa)
- RpoZ, DNA-directed RNA polymerase, subunit K/omega (COG1758): VDIS_RS05885 (WP_013336309.1, 117 aa)
- RPB5, DNA-directed RNA polymerase, subunit H, RpoH/RPB5 (COG2012): VDIS_RS05940 (WP_013336320.1, 90 aa)
- RPB7, DNA-directed RNA polymerase, subunit E'/Rpb7 (COG1095): VDIS_RS03145 (WP_013335764.1, 196 aa)
- RPB9, DNA-directed RNA polymerase, subunit M/Transcription elongation factor TFIIS (COG1594): VDIS_RS08075 (WP_148678290.1, 92 aa), VDIS_RS10125 (WP_052885939.1, 110 aa)
- RPB11, DNA-directed RNA polymerase, subunit L/RPAC2 (COG1761): VDIS_RS06190 (WP_013336374.1, 91 aa)
- RPC10, DNA-directed RNA polymerase, subunit RPC12/RpoP, contains C4-type Zn-finger (COG1996): VDIS_RS04170 (WP_013335960.1, 54 aa)
Not found in this genome: RpoD (COG0568), RpoE (COG1595), RpoE (COG3343), RpoEps (COG5503), RpoN (COG1508), FliA (COG1191)

Pathway or system: RNA polymerase.
